Organism: Mus musculus (translated from human by orthology)
Evidence: text mining, prediction, high-throughput screens or automatic expansion of pathway diagrams; not curated as such by hand

Text-mined or predicted regulation:
- E2f4 (Transcription factor E2F4) regulates transcription of [this gene product] [HTRIdb, PAZAR, DoRothEA confidence D; PMID 17531812]
- Transcription factors without a cited paper, each regulates transcription of [this gene product]: Cebpa, Fos, Foxp1, Hnf4a, Mitf, Stat1, Tfap2c, Vdr, Znf263 [PAZAR, DoRothEA confidence D]; E2f1 [PAZAR, ReMap, DoRothEA confidence B]; Egr1, Ets1, Foxp2, Klf5, Mbd1, Mef2c, Mxi1, Rfx5, Six5, Sp4 [ReMap, DoRothEA confidence D]; Nrf1 [HOCOMOCO, JASPAR, ReMap, DoRothEA confidence C]; Tbp [ENCODE-proximal]

Target: Tob2
Identifier: Q9JM55
Protein name: Protein Tob2